A KEGG organism pathway
Organism: Ruminococcus bovis (Prokaryotes > Bacteria > Clostridia > Ruminococcus)
Derived from the reference map by orthology, which does not show that the pathway is active here.

Reaction sequence 1
1. L-Serine <=> O-Acetyl-L-serine. L-Serine + Acetyl-CoA <=> O-Acetyl-L-serine + CoA (R00586, EC 2.3.1.30). Catalysed by serine O-acetyltransferase: cysE (E5Z56_03460).
2. O-Acetyl-L-serine + Hydrogen sulfide => L-Cysteine. O-Acetyl-L-serine + Hydrogen sulfide <=> L-Cysteine + Acetate (R00897, EC 2.5.1.47). Catalysed by cysteine synthase: cysK (E5Z56_01640).

Reaction sequence 2 (genes listed for only part of it)
1. L-Aspartate => 4-Phospho-L-aspartate. ATP + L-Aspartate <=> ADP + 4-Phospho-L-aspartate (R00480, EC 2.7.2.4). Catalysed by aspartate kinase: E5Z56_07350.
2. 4-Phospho-L-aspartate => L-Aspartate 4-semialdehyde. L-Aspartate 4-semialdehyde + Orthophosphate + NADP+ <=> 4-Phospho-L-aspartate + NADPH + H+ (R02291, EC 1.2.1.11). Catalysed by aspartate-semialdehyde dehydrogenase: asd (E5Z56_10195).
3. L-Aspartate 4-semialdehyde <=> L-Homoserine. L-Homoserine + NAD+ <=> L-Aspartate 4-semialdehyde + NADH + H+ (R01773, EC 1.1.1.3). Catalysed by homoserine dehydrogenase: E5Z56_07355. Alternatively: L-Homoserine + NADP+ <=> L-Aspartate 4-semialdehyde + NADPH + H+ (R01775, EC 1.1.1.3). Catalysed by homoserine dehydrogenase: E5Z56_07355.
4. L-Homoserine <=> O-Succinyl-L-homoserine. Succinyl-CoA + L-Homoserine <=> CoA + O-Succinyl-L-homoserine (R01777, EC 2.3.1.46). Catalysed by homoserine O-succinyltransferase/O-acetyltransferase: metA (E5Z56_06610).
5. O-Succinyl-L-homoserine => L-Cystathionine. Reaction R03260. No gene is listed for this step.
6. From the product of step 3: L-Homoserine => O-Phospho-L-homoserine. Reaction R01771. No gene is listed for this step.
7. O-Phospho-L-homoserine => L-Cystathionine. Reaction R13363. No gene is listed for this step.
8. L-Cystathionine => L-Homocysteine. Reaction R01286. No gene is listed for this step.
9. L-Homocysteine => L-Methionine. 5-Methyltetrahydrofolate + L-Homocysteine <=> Tetrahydrofolate + L-Methionine (R00946, EC 2.1.1.13). Catalysed by 5-methyltetrahydrofolate--homocysteine methyltransferase: E5Z56_03955. Alternatively: 5-Methyltetrahydropteroyltri-L-glutamate + L-Homocysteine <=> Tetrahydropteroyltri-L-glutamate + L-Methionine (R04405, EC 2.1.1.14). Catalysed by 5-methyltetrahydropteroyltriglutamate--homocysteine methyltransferase: metE (E5Z56_10395).

Reaction sequence 3 (genes listed for only part of it)
1. L-Methionine => S-Adenosyl-L-methionine. Orthophosphate + Diphosphate + S-Adenosyl-L-methionine <=> ATP + L-Methionine + H2O (R00177, EC 2.5.1.6). Catalysed by S-adenosylmethionine synthetase: E5Z56_02800.
2. S-Adenosyl-L-methionine => S-Adenosyl-L-homocysteine. Reaction R10404. No gene is listed for this step.
3. S-Adenosyl-L-homocysteine => S-Ribosyl-L-homocysteine. S-Adenosyl-L-homocysteine + H2O <=> S-Ribosyl-L-homocysteine + Adenine (R00194, EC 3.2.2.9). Catalysed by adenosylhomocysteine nucleosidase: E5Z56_05020.
4. S-Ribosyl-L-homocysteine => L-Homocysteine. S-Ribosyl-L-homocysteine <=> (S)-4,5-Dihydroxypentane-2,3-dione + L-Homocysteine (R01291, EC 4.4.1.21). Catalysed by S-ribosylhomocysteine lyase: E5Z56_03535.
5. L-Homocysteine => L-Cystathionine. Reaction R10305. No gene is listed for this step.
6. L-Cystathionine <=> L-Cysteine. Reaction R01001. No gene is listed for this step.

Further reactions
- 5'-Methylthioadenosine => 5-Methylthio-D-ribose. 5'-Methylthioadenosine + H2O <=> Adenine + 5-Methylthio-D-ribose (R01401, EC 3.2.2.9). Catalysed by adenosylhomocysteine nucleosidase: E5Z56_05020.
- 5'-Methylthioadenosine => S-Methyl-5-thio-D-ribose 1-phosphate. 5'-Methylthioadenosine + Orthophosphate <=> Adenine + S-Methyl-5-thio-D-ribose 1-phosphate (R01402, EC 2.4.2.28). Catalysed by purine-nucleoside/S-methyl-5'-thioadenosine phosphorylase / adenosine deaminase: pgeF (E5Z56_09040).
- S-Adenosyl-L-methionine => S-Adenosyl-L-homocysteine. S-Adenosyl-L-methionine + DNA cytosine <=> S-Adenosyl-L-homocysteine + 5-Methylcytosine in DNA (R04858, EC 2.1.1.37). Catalysed by DNA (cytosine-5)-methyltransferase 1: dcm (E5Z56_05325).
- Methanethiol => L-Methionine. O-Acetyl-L-homoserine + Methanethiol <=> L-Methionine + Acetate (R00651, EC 2.5.1.49). Catalysed by O-acetylhomoserine (thiol)-lyase: E5Z56_09480, E5Z56_01645.
- L-Homoserine => O-Acetyl-L-homoserine. Acetyl-CoA + L-Homoserine <=> CoA + O-Acetyl-L-homoserine (R01776, EC 2.3.1.31). Catalysed by homoserine O-succinyltransferase/O-acetyltransferase: metA.
- O-Acetyl-L-homoserine => L-Homocysteine. O-Acetyl-L-homoserine + Hydrogen sulfide <=> L-Homocysteine + Acetate (R01287, EC 2.5.1.49). Catalysed by O-acetylhomoserine (thiol)-lyase: E5Z56_09480, E5Z56_01645.
- O-Acetyl-L-homoserine => L-Homocysteine. O-Acetyl-L-homoserine + Thiosulfate + Thioredoxin + H+ <=> L-Homocysteine + Sulfite + Thioredoxin disulfide + Acetate (R02026). Catalysed by O-acetylhomoserine (thiol)-lyase: E5Z56_09480, E5Z56_01645.
- 2-Oxobutanoate <=> (S)-2-Aminobutanoate. (S)-2-Aminobutanoate + 2-Oxoglutarate <=> 2-Oxobutanoate + L-Glutamate (R10991, EC 2.6.1.42). Catalysed by branched-chain amino acid aminotransferase: E5Z56_10155.
- Mercaptopyruvate => 3-Mercaptolactate. 3-Mercaptolactate + NAD+ <=> Mercaptopyruvate + NADH + H+ (R03104, EC 1.1.1.27). Catalysed by L-lactate dehydrogenase: E5Z56_05985.
- O-Phospho-L-serine <=> 3-Phosphonooxypyruvate. O-Phospho-L-serine + 2-Oxoglutarate <=> 3-Phosphonooxypyruvate + L-Glutamate (R04173, EC 2.6.1.52). Catalysed by phosphoserine aminotransferase: serC (E5Z56_06300).
- 3-Phosphonooxypyruvate <=> 3-Phospho-D-glycerate. 3-Phospho-D-glycerate + NAD+ <=> 3-Phosphonooxypyruvate + NADH + H+ (R01513, EC 1.1.1.95). Catalysed by D-3-phosphoglycerate dehydrogenase / 2-oxoglutarate reductase: E5Z56_06305.
- O-Phospho-L-serine => L-Cysteine. O-Phospho-L-serine + Hydrogen sulfide <=> L-Cysteine + Orthophosphate (R07274, EC 2.5.1.47). Catalysed by cysteine synthase: cysK.

Name of this pathway: Cysteine and methionine metabolism - Ruminococcus bovis
KEGG pathway ruj00270
Class: Metabolism > Amino acid metabolism

Modules complete in this genome
- Cysteine biosynthesis, serine => cysteine (M00021)
